Organism: Phyllostachys edulis
Source: MapMan bin assignment (PLAZA 5.0)

Genes assigned to this bin (3):
- PH02Gene32847
- PH02Gene34788
- PH02Gene34785

MapMan bin: Amino acid metabolism > biosynthesis > glutamate family > glutamate-derived amino acids > proline > alternative pathway > ornithine aminotransferase
Identifier: 4.1.1.1.4.2.2
Parent bin: Amino acid metabolism > biosynthesis > glutamate family > glutamate-derived amino acids > proline > alternative pathway
